Organism: Gallaecimonas xiamenensis 3-C-1. Proteins placed by automatic annotation (unreviewed entries).

Member: 4-hydroxybenzoate polyprenyltransferase (EC 2.5.1.39). Genes: ubiA (B3C1_01695, K2K3F5)
  all-trans-octaprenyl diphosphate + 4-hydroxybenzoate = 4-hydroxy-3-(all-trans-octaprenyl)benzoate + diphosphate [RHEA:27782]
Member: 2-methoxy-6-polyprenyl-1,4-benzoquinol methylase (EC 2.1.1.201); demethylmenaquinone methyltransferase (EC 2.1.1.163). Genes: ubiE (B3C1_05327, K2JZQ1)
  a 2-methoxy-6-(all-trans-polyprenyl)benzene-1,4-diol + S-adenosyl-L-methionine = a 5-methoxy-2-methyl-3-(all-trans-polyprenyl)benzene-1,4-diol + S-adenosyl-L-homocysteine + H(+) [RHEA:28286]
  a 2-demethylmenaquinol + S-adenosyl-L-methionine = a menaquinol + S-adenosyl-L-homocysteine + H(+) [RHEA:42640]
Member: 4-hydroxy-3-polyprenylbenzoate decarboxylase (EC 4.1.1.98). Genes: ubiD (B3C1_05432, K2KEU4)
  a 4-hydroxy-3-(all-trans-polyprenyl)benzoate + H(+) = a 2-(all-trans-polyprenyl)phenol + CO2 [RHEA:41680]
Member: 3-demethylubiquinol 3-O-methyltransferase (EC 2.1.1.64); 2-polyprenyl-6-hydroxyphenol methylase (EC 2.1.1.222). Genes: ubiG (B3C1_03750, K2JQA8)
  a 3-demethylubiquinol + S-adenosyl-L-methionine = a ubiquinol + S-adenosyl-L-homocysteine + H(+) [RHEA:44380]
  a 3-(all-trans-polyprenyl)benzene-1,2-diol + S-adenosyl-L-methionine = a 2-methoxy-6-(all-trans-polyprenyl)phenol + S-adenosyl-L-homocysteine + H(+) [RHEA:31411]
Other members. Genes: ubiB (B3C1_05337, K2IZA6), B3C1_14610 (K2J4C6), B3C1_14615 (K2JGY9), B3C1_18311 (K2JR06), ubiJ (B3C1_05332, K2KES8), ubiK (B3C1_05682, K2KEY4)

Pathway: ubiquinone biosynthesis (cofactor biosynthesis) in Gallaecimonas xiamenensis 3-C-1.
